Proteasome - Culicoides brevitarsis
KEGG pathway cbri03050
Organism: Culicoides brevitarsis (Eukaryotes > Animals > Insects > Diptera)
Derived from the reference map by orthology, which does not show that the pathway is active here.
Class: Genetic Information Processing > Folding, sorting and degradation

The proteasome is a protein-destroying apparatus involved in many essential cellular functions, such as regulation of cell cycle, cell differentiation, signal transduction pathways, antigen processing for appropriate immune responses, stress signaling, inflammatory responses, and apoptosis. It is capable of degrading a variety of cellular proteins in a rapid and timely fashion and most substrate proteins are modified by ubiquitin before their degradation by the proteasome. The proteasome is a large protein complex consisting of a proteolytic core called the 20S particle and ancillary factors that regulate its activity in various ways. The most common form is the 26S proteasome containing one 20S core particle and two 19S regulatory particles that enable the proteasome to degrade ubiquitinated proteins by an ATP-dependent mechanism. Another form is the immunoproteasome containing two 11S regulatory particles, PA28 alpha and PA28 beta, which are induced by interferon gamma under the conditions of intensified immune response. Other regulatory particles include PA28 gamma and PA200. Although PA28 gamma also belongs to a family of activators of the 20S proteasome, it is localized within the nucleus and forms a homoheptamer. PA28 gamma has been implicated in the regulation of cell cycle progression and apoptosis. PA200 has been identified as a large nuclear protein that stimulates proteasomal hydrolysis of peptides.

Genes
  Rpn3 (134832360): probable 26S proteasome non-ATPase regulatory subunit 3 [K03033]
  134837003: 26S proteasome non-ATPase regulatory subunit 9 [K06693]
  Rpn5 (134837116): 26S proteasome non-ATPase regulatory subunit 12 [K03035]
  Rpn6 (134830235): 26S proteasome non-ATPase regulatory subunit 11 [K03036]
  Rpn7 (134829219): 26S proteasome non-ATPase regulatory subunit 6 [K03037]
  Rpn8 (134835557): 26S proteasome non-ATPase regulatory subunit 7 [K03038]
  Rpn9 (134836164): 26S proteasome non-ATPase regulatory subunit 13 [K03039]
  Rpn11 (134829473): 26S proteasome non-ATPase regulatory subunit 14 [K03030]
  Rpn12 (134836908): 26S proteasome non-ATPase regulatory subunit 8 [K03031]
  Rpn10 (134832231): 26S proteasome non-ATPase regulatory subunit 4 [K03029]
  Rpn2 (134827817): 26S proteasome non-ATPase regulatory subunit 1 [K03032]
  Rpn13 (134838443): proteasomal ubiquitin receptor ADRM1 homolog [K06691]
  Rpt1 (134828178): 26S proteasome regulatory subunit 7 [K03061]
  Rpt2 (134833103): 26S proteasome regulatory subunit 4 [K03062]
  134835941: 26S proteasome regulatory subunit 8 [K03066]
  Rpt4 (134829236): 26S proteasome regulatory subunit 10B [K03064]
  Rpt5 (134834388): 26S proteasome regulatory subunit 6A-B [K03065]
  Rpt3 (134836912): 26S proteasome regulatory subunit 6B [K03063]
  REG (134834980): proteasome activator complex subunit 3 [K06698]
  134837717: LOW QUALITY PROTEIN: proteasome activator complex subunit 4B-like [K06699]
  134834617: proteasome subunit alpha type-6-like [K02730; EC 3.4.25.1]
  Prosalpha2 (134835134): proteasome subunit alpha type-2 [K02726; EC 3.4.25.1]
  Prosalpha3 (134832731): proteasome subunit alpha type-4 [K02728; EC 3.4.25.1]
  Prosalpha4 (134830161): proteasome subunit alpha type-7-1 [K02731; EC 3.4.25.1]
  Prosalpha5 (134832328): proteasome subunit alpha type-5 [K02729; EC 3.4.25.1]
  Prosalpha6 (134829499): proteasome subunit alpha type-1 [K02725; EC 3.4.25.1]
  Prosalpha7 (134827103): proteasome subunit alpha type-3 [K02727; EC 3.4.25.1]
  Prosbeta1 (134832530): proteasome subunit beta type-6 [K02738; EC 3.4.25.1]
  Prosbeta2 (134827958): proteasome subunit beta type-7 [K02739; EC 3.4.25.1]
  Prosbeta3 (134828317): proteasome subunit beta type-3 [K02735; EC 3.4.25.1]
  Prosbeta4 (134829803): proteasome subunit beta type-2 [K02734; EC 3.4.25.1]
  Prosbeta5 (134830887): proteasome subunit beta type-5 [K02737; EC 3.4.25.1]
  Prosbeta6 (134828382): proteasome subunit beta type-1 [K02732; EC 3.4.25.1]
  Prosbeta7 (134833321): proteasome subunit beta type-4 [K02736; EC 3.4.25.1]
  PI31 (134830461): proteasome inhibitor PI31 subunit [K06700]
  Pomp (134836527): proteasome maturation protein [K11599]
